Ketoconazole Anti-fungal Action Pathway (SMP0125162, PW126703)

Organism: Homo sapiens
Category: Drug Action

Reactions among these elements
1. Lanosterol + 3 Oxygen + 3 NADPH => 4,4-Dimethylcholesta-8,14,24-trienol + Formic acid + 3 NADP + 4 Water; enzyme: Lanosterol 14-alpha demethylase (CYP51A1)

Proteins
Lanosterol 14-alpha demethylase (CYP51A1, Q16850); 3-keto-steroid reductase (HSD17B7, P56937)

Compounds and other labels in the diagram
4,4-Dimethylcholesta-8,14,24-trienol; Ergosterol; fecosterol; Formic acid; Hydrogen Ion; Inhibition; Ketoconazole; Lanosterol; NADP; NADPH; Oxygen; Water

Summary
Ketoconazole is an antifungal imidazole, known as the brand name Extina, Ketodan, Ketoderm, Nizoral, Xolegel. It is typically applied as a topical cream since there are now better oral anti-fungal drugs with less side-effects. Ketoconazole is used for treatment or prevention of fungal infections including blastomycosis, candidiasis, coccidioidomycosis, histoplasmosis, chromomycosis, and paracoccidioidomycosis. It is most commonly used for athlete's foot, jock itch, ringworm, and certain kinds of dandruff. It is recommended that oral Ketoconazole be used only when other anti-fungal drugs are not an option. It is also used to treat Cushing's syndrome. It does this by targetting Steroid 17-alpha-hydroxylase/17,20 lyase which is essential in cortisol synthesis. This is only approved for in Europe. Ketoconazole works like other antifungal azoles by inhibiting lanosterol 14-alpha demethylase which is an enzyme that catalyzes the synthesis of 4,4-Dimethylcholesta-8,14,24-trienol from Lanosterol. This is one of the first steps in Ergosterol synthesis. The inhibition of lanosterol 14-alpha demethylase prevents the synthesis of ergosterol which is essential in the maintenance and synthesis of fungal cell membranes. The lack of ergosterol increases cell permeability which allows intracellular components to leak out and eventually the fungal cell collapses and dies. Fungal cells also require ergosterol to synthesize new cell membranes for buds and new cells, and so they cannot do so when the synthesis of ergosterol is inhibited. Ketoconazole also causes an accumulation of 14α-methyl-3,6-diol which is toxic to the cell and will also kill the fungal cell and the cell membrane. The exact method of 14α-methyl-3,6-diol synthesis is not known, but it has been found in a study that lanosterol is catalyzed by Methylsterol monooxygenase and 3-keto-steroid reductase along with ERG26 to synthesize 14α-methyl-fecosterol. This only occurs when lanosterol 14-alpha demethylase is inhibited. 14α-methyl-fecosterol is catalyzed by Delta(7)-sterol 5(6)-desaturase to synthesize 14α-methyl-3,6-diol.

References
PMID 12476017, PMID 6151171, PMID 16375669, PMID 29126136